One subsystem of EMBL GEMs Streptomyces leeuwenhoekii C34 DSM 42122 NRRL B 24963, a genome-scale metabolic model of Streptomyces leeuwenhoekii C34 DSM 42122 NRRL B 24963: 103 reactions and 61 genes.
The model file names no subsystems; reactions are grouped by the subsystem or pathway that their identifiers have in BiGG, VMH, KEGG or MetaCyc, so a group may be only a fragment of its pathway.

1. 2',3'-cyclic-nucleotide phosphodiesterase (UMP) (periplasm), EC 3.1.4.16
   2',3'-Cyclic UMP + H2O -> 3'-UMP + H+  (periplasm)
   Genes: WP_029385427.1

2. 3'-nucleotidase (UMP) (periplasm), EC 3.1.3.6
   3'-UMP + H2O -> Phosphate + Uridine  (periplasm)
   Genes: WP_029385427.1

3. 2',3'-cyclic-nucleotide phosphodiesterase (CMP) (periplasm), EC 3.1.4.16
   2',3'-Cyclic CMP + H2O -> 3'-cmp + H+  (periplasm)
   Genes: WP_029385427.1

4. 3'-nucleotidase (CMP) (periplasm), EC 3.1.3.6
   3'-cmp + H2O -> Cytidine + Phosphate  (periplasm)
   Genes: WP_029385427.1

5. 2',3'-cyclic-nucleotide phosphodiesterase (AMP) (periplasm), EC 3.1.4.16
   2',3'-Cyclic AMP + H2O -> 3'-AMP + H+  (periplasm)
   Genes: WP_029385427.1

6. 3'-nucleotidase (AMP) (periplasm), EC 3.1.3.6
   3'-AMP + H2O -> Adenosine + Phosphate  (periplasm)
   Genes: WP_029385427.1

7. 2',3'-cyclic-nucleotide phosphodiesterase (GMP) (periplasm), EC 3.1.4.16
   2',3'-Cyclic GMP + H2O -> 3'-GMP + H+  (periplasm)
   Genes: WP_029385427.1

8. 3'-nucleotidase (GMP) (periplasm), EC 3.1.3.6
   3'-GMP + H2O -> Guanosine + Phosphate  (periplasm)
   Genes: WP_029385427.1

9. Adenylate kinase, EC 2.7.4.3
   AMP + ATP <-> 2 ADP  (cytosol)
   Genes: WP_029380984.1

10. Adentylate kinase (GTP), EC 2.7.4.4
   AMP + GTP <-> ADP + GDP  (cytosol)
   Genes: WP_029380984.1

11. ATP amine hydrolysis (spontaneous), EC 3.5.4.18
   ATP + H+ + H2O -> ITP + Ammonium  (cytosol)
   Genes: none (spontaneous)

12. Adentylate kinase (ITP)
   AMP + ITP <-> ADP + IDP  (cytosol)
   Genes: WP_029380984.1

13. Nucleoside-triphosphatase (ITP), EC 3.6.1.5
   H2O + ITP -> H+ + IDP + Phosphate  (cytosol)
   Genes: WP_029383181.1 or WP_029386915.1

14. Nucleoside triphosphate pyrophosphorylase (itp), EC 3.6.1.8
   H2O + ITP -> H+ + IMP + Diphosphate  (cytosol)
   Genes: WP_029381650.1 or WP_029386984.1

15. Cytosine deaminase, EC 3.5.4.1
   Cytosine + H+ + H2O -> Ammonium + Uracil  (cytosol)
   Genes: WP_029383639.1 or WP_078648267.1

16. Uracil phosphoribosyltransferase, EC 2.4.2.9
   5-Phospho-alpha-D-ribose 1-diphosphate + Uracil -> Diphosphate + UMP  (cytosol)
   Genes: WP_029383813.1 or WP_029384472.1

17. 5'-nucleotidase (UMP), EC 3.1.3.5
   H2O + UMP -> Phosphate + Uridine  (cytosol)
   Genes: WP_029384502.1 or WP_029385427.1

18. Uridine kinase  ATPUridine, EC 2.7.1.48
   ATP + Uridine -> ADP + H+ + UMP  (cytosol)
   Genes: WP_029384780.1

19. UMP kinase, EC 2.7.4.4
   ATP + UMP <-> ADP + UDP  (cytosol)
   Genes: WP_029385532.1 or WP_029386822.1

20. Uridine kinase (GTP:Uridine), EC 2.7.1.48
   GTP + Uridine -> GDP + H+ + UMP  (cytosol)
   Genes: WP_029384780.1

21. Cytidylate kinase (CMP), EC 2.7.4.25
   ATP + CMP <-> ADP + CDP  (cytosol)
   Genes: WP_029386822.1

22. Nucleoside-diphosphate kinase (ATP:CDP), EC 2.7.4.6
   ATP + CDP <-> ADP + CTP  (cytosol)
   Genes: WP_029383287.1

23. Nucleoside-triphosphatase (CTP), EC 3.6.1.5
   CTP + H2O -> CDP + H+ + Phosphate  (cytosol)
   Genes: WP_029383181.1 or WP_029386915.1

24. Ribonucleoside-diphosphate reductase (CDP), EC 1.17.4.1
   CDP + Reduced thioredoxin -> DCDP + H2O + Oxidized thioredoxin  (cytosol)
   Genes: WP_029380882.1 or WP_029384658.1 or WP_029385409.1 or (WP_029383195.1 and WP_029383196.1)

25. Cytidylate kinase (dCMP), EC 2.7.4.25
   ATP + DCMP <-> ADP + DCDP  (cytosol)
   Genes: WP_029386822.1

26. Nucleoside-diphosphate kinase (ATP:dCDP), EC 2.7.4.6
   ATP + DCDP <-> ADP + DCTP  (cytosol)
   Genes: WP_029383287.1

27. DCTP deaminase, EC 3.5.4.13
   DCTP + H+ + H2O -> DUTP + Ammonium  (cytosol)
   Genes: WP_029381043.1

28. DUTP diphosphatase, EC 3.6.1.23
   DUTP + H2O -> DUMP + H+ + Diphosphate  (cytosol)
   Genes: WP_047122446.1

29. 5'-nucleotidase (dUMP), EC 3.1.3.89
   DUMP + H2O -> Deoxyuridine + Phosphate  (cytosol)
   Genes: WP_029384502.1 or WP_029385427.1

30. Deoxyuridine kinase (ATP:Deoxyuridine), EC 2.7.1.21
   ATP + Deoxyuridine -> ADP + DUMP + H+  (cytosol)
   Genes: WP_029382367.1

31. Uridylate kinase (dUMP), EC 2.7.4.9
   ATP + DUMP <-> ADP + DUDP  (cytosol)
   Genes: WP_029387837.1

32. Nucleoside-diphosphate kinase (ATP:dUDP), EC 2.7.4.6
   ATP + DUDP <-> ADP + DUTP  (cytosol)
   Genes: WP_029383287.1

33. Nucleoside triphosphate pyrophosphorylase (dctp), EC 3.6.1.65
   DCTP + H2O -> DCMP + H+ + Diphosphate  (cytosol)
   Genes: WP_029386057.1 or WP_029386984.1 or WP_029387304.1

34. 5'-nucleotidase (dCMP), EC 3.1.3.89
   DCMP + H2O -> Deoxycytidine + Phosphate  (cytosol)
   Genes: WP_029385427.1

35. Nucleoside triphosphate pyrophosphorylase (ctp), EC 3.6.1.8
   CTP + H2O -> CMP + H+ + Diphosphate  (cytosol)
   Genes: WP_029386057.1 or WP_029386984.1 or WP_029387304.1

36. Diguanylate cyclase
   2 GTP -> 2 Diphosphate + Cyclic diguanosine monophosphate  (cytosol)
   Genes: WP_029380824.1 or WP_029380948.1 or WP_029380949.1 or WP_029382333.1 or WP_029382803.1 or WP_029383777.1 or WP_029385261.1 or WP_029387410.1 or WP_099053792.1

37. GTP diphosphohydrolase, EC 3.6.1.5
   GTP + 2 H2O -> GMP + 2 H+ + 2 Phosphate  (cytosol)
   Genes: WP_029383106.1

38. Guanylate kinase (GMP:ATP), EC 2.7.4.8
   ATP + GMP <-> ADP + GDP  (cytosol)
   Genes: WP_029383822.1

39. 5'-nucleotidase (GMP), EC 3.1.3.5
   GMP + H2O -> Guanosine + Phosphate  (cytosol)
   Genes: WP_029385427.1

40. Purine-nucleoside phosphorylase (Guanosine), EC 2.4.2.15
   Guanosine + Phosphate <-> Guanine + Alpha-D-Ribose 1-phosphate  (cytosol)
   Genes: WP_029383417.1

41. Guanine deaminase, EC 3.5.4.3
   Guanine + H+ + H2O -> Ammonium + Xanthine  (cytosol)
   Genes: WP_029387555.1

42. Purine-nucleoside phosphorylase (Xanthosine), EC 2.4.2.1
   Phosphate + Xanthosine <-> Alpha-D-Ribose 1-phosphate + Xanthine  (cytosol)
   Genes: WP_029383417.1

43. Purine-nucleoside phosphorylase (Adenosine), EC 2.4.2.1
   Adenosine + Phosphate <-> Adenine + Alpha-D-Ribose 1-phosphate  (cytosol)
   Genes: WP_029383417.1

44. Adenine deaminase, EC 3.5.4.2
   Adenine + H+ + H2O -> Hypoxanthine + Ammonium  (cytosol)
   Genes: WP_029385067.1 or WP_047121830.1

45. Hypoxanthine dehydrogenase, EC 1.17.1.4
   H2O + Hypoxanthine + NAD+ -> H+ + NADH + Xanthine  (cytosol)
   Genes: WP_029385602.1 or WP_029385604.1 or (WP_029385606.1 and WP_029387157.1 and WP_078648159.1)

46. Xanthine dehydrogenase, EC 1.17.1.4
   H2O + NAD+ + Xanthine -> H+ + NADH + Urate  (cytosol)
   Genes: WP_029385602.1 or WP_029385604.1 or WP_078648049.1 or (WP_029385606.1 and WP_029387157.1 and WP_078648159.1)

47. Xanthine phosphoribosyltransferase, EC 2.4.2.8
   5-Phospho-alpha-D-ribose 1-diphosphate + Xanthine -> Diphosphate + Xanthosine 5'-phosphate  (cytosol)
   Genes: WP_029381044.1

48. 5'-nucleotidase (XMP), EC 3.1.3.5
   H2O + Xanthosine 5'-phosphate -> Phosphate + Xanthosine  (cytosol)
   Genes: WP_029385427.1

49. Hypoxanthine phosphoribosyltransferase (Hypoxanthine), EC 2.4.2.8
   Hypoxanthine + 5-Phospho-alpha-D-ribose 1-diphosphate -> IMP + Diphosphate  (cytosol)
   Genes: WP_029381044.1 or WP_029381134.1

50. Purine-nucleoside phosphorylase (Inosine), EC 2.4.2.15
   Inosine + Phosphate <-> Hypoxanthine + Alpha-D-Ribose 1-phosphate  (cytosol)
   Genes: WP_029383417.1

51. Purine-nucleoside phosphorylase (Deoxyinosine), EC 2.4.2.4
   Deoxyinosine + Phosphate <-> 2-Deoxy-D-ribose 1-phosphate + Hypoxanthine  (cytosol)
   Genes: WP_029383417.1

52. Purine-nucleoside phosphorylase (Deoxyadenosine), EC 2.4.2.1
   Deoxyadenosine + Phosphate <-> 2-Deoxy-D-ribose 1-phosphate + Adenine  (cytosol)
   Genes: WP_029383417.1

53. Purine-nucleoside phosphorylase (Deoxyguanosine), EC 2.4.2.4
   Deoxyguanosine + Phosphate <-> 2-Deoxy-D-ribose 1-phosphate + Guanine  (cytosol)
   Genes: WP_029383417.1

54. Thymidine phosphorylase, EC 2.4.2.4
   Phosphate + Thymidine <-> 2-Deoxy-D-ribose 1-phosphate + Thymine  (cytosol)
   Genes: WP_029382331.1

55. Guanine phosphoribosyltransferase, EC 2.4.2.8
   Guanine + 5-Phospho-alpha-D-ribose 1-diphosphate -> GMP + Diphosphate  (cytosol)
   Genes: WP_029381044.1

56. Adenine phosphoribosyltransferase, EC 2.4.2.8
   Adenine + 5-Phospho-alpha-D-ribose 1-diphosphate -> AMP + Diphosphate  (cytosol)
   Genes: WP_029383105.1

57. GTP amine hydrolysis (spontaneous)
   GTP + H+ + H2O -> Ammonium + XTP  (cytosol)
   Genes: none (spontaneous)

58. Nucleoside triphosphate pyrophosphorylase (xtp), EC 3.6.1.66
   H2O + XTP -> H+ + Diphosphate + Xanthosine 5'-phosphate  (cytosol)
   Genes: WP_029381650.1

59. Linear diguanylate phosphodiesterase
   H2O + 5-Phosphoguanylyl(3->5)guanosine -> 2 GMP + H+  (cytosol)

60. Nucleoside-diphosphate kinase (ATP:GDP), EC 2.7.4.6
   ATP + GDP <-> ADP + GTP  (cytosol)
   Genes: WP_029383287.1

61. Nucleoside-diphosphate kinase (ATP:UDP), EC 2.7.4.6
   ATP + UDP <-> ADP + UTP  (cytosol)
   Genes: WP_029383287.1

62. Nucleoside triphosphate pyrophosphorylase (utp), EC 3.6.1.8
   H2O + UTP -> H+ + Diphosphate + UMP  (cytosol)
   Genes: WP_029386984.1

63. Ribonucleoside-triphosphate reductase (UTP) (flavodoxin)
   UTP + Flavodoxin (reduced) - obsolete -> DUTP + H2O + Flavodoxin (oxidized) - obsolete  (cytosol)

64. Nicotinate-nucleotide adenylyltransferase, EC 2.7.7.18
   ATP + H+ + Nicotinate D-ribonucleotide <-> Deamino-NAD+ + Diphosphate  (cytosol)
   Genes: WP_029387486.1

65. 5'-nucleotidase (XMP), EC 3.1.3.5
   H2O + Xanthosine 5'-phosphate -> Phosphate + Xanthosine  (periplasm)
   Genes: WP_029385363.1

66. 5'-nucleotidase (IMP), EC 3.1.3.5
   H2O + IMP -> Inosine + Phosphate  (periplasm)
   Genes: WP_029385363.1

67. 5'-nucleotidase (UMP), EC 3.1.3.5
   H2O + UMP -> Phosphate + Uridine  (periplasm)
   Genes: WP_029385363.1

68. 5'-nucleotidase (dCMP), EC 3.1.3.89
   DCMP + H2O -> Deoxycytidine + Phosphate  (periplasm)
   Genes: WP_029385363.1

69. 5'-nucleotidase (CMP), EC 3.1.3.91
   CMP + H2O -> Cytidine + Phosphate  (cytosol)
   Genes: WP_029385427.1

70. Cytidine deaminase, EC 3.5.4.5
   Cytidine + H+ + H2O -> Ammonium + Uridine  (cytosol)
   Genes: WP_029382332.1

71. ATP:cytidine 5'-phosphotransferase, EC 2.7.1.48
   ATP + Cytidine -> ADP + CMP + H+  (cytosol)
   Genes: WP_029384780.1

72. Cytidine kinase (GTP), EC 2.7.1.48
   Cytidine + GTP -> CMP + GDP + H+  (cytosol)
   Genes: WP_029384780.1

73. 5'-nucleotidase (CMP), EC 3.1.3.91
   CMP + H2O -> Cytidine + Phosphate  (periplasm)
   Genes: WP_029385363.1

74. 5'-nucleotidase (dTMP), EC 3.1.3.89
   DTMP + H2O -> Phosphate + Thymidine  (periplasm)
   Genes: WP_029385363.1

75. 5'-nucleotidase (dAMP), EC 3.1.3.89
   DAMP + H2O -> Deoxyadenosine + Phosphate  (periplasm)
   Genes: WP_029385363.1

76. 5'-nucleotidase (AMP), EC 3.1.3.5
   AMP + H2O -> Adenosine + Phosphate  (cytosol)
   Genes: WP_029385427.1

77. Adenosine deaminase, EC 3.5.4.4
   Adenosine + H+ + H2O -> Inosine + Ammonium  (cytosol)
   Genes: WP_029382323.1 or WP_047121830.1 or WP_099053689.1

78. Adenosine kinase, EC 2.7.1.74
   Adenosine + ATP -> ADP + AMP + H+  (cytosol)
   Genes: WP_029380984.1 or WP_029382673.1

79. 5'-nucleotidase (AMP), EC 3.1.3.5
   AMP + H2O -> Adenosine + Phosphate  (periplasm)
   Genes: WP_029385363.1

80. 5'-nucleotidase (dGMP), EC 3.1.3.89
   DGMP + H2O -> Deoxyguanosine + Phosphate  (periplasm)
   Genes: WP_029385363.1

81. 5'-nucleotidase (GMP), EC 3.1.3.5
   GMP + H2O -> Guanosine + Phosphate  (periplasm)
   Genes: WP_029385363.1

82. Nucleoside-triphosphatase (GTP), EC 3.6.5.6
   GTP + H2O -> GDP + H+ + Phosphate  (cytosol)
   Genes: WP_029383181.1 or WP_029386915.1

83. Nucleoside triphosphate pyrophosphorylase (gtp), EC 3.6.1.8
   GTP + H2O -> GMP + H+ + Diphosphate  (cytosol)
   Genes: WP_029386984.1 or WP_029387836.1

84. Nucleoside triphosphate pyrophosphorylase (atp), EC 3.6.1.8
   ATP + H2O -> AMP + H+ + Diphosphate  (cytosol)
   Genes: WP_029386984.1

85. Nucleoside triphosphate tripolyhydrolase
   GTP + H2O -> Guanosine + Inorganic triphosphate  (cytosol)
   Genes: WP_029385716.1

86. Ribonucleoside-diphosphate reductase (ADP), EC 1.17.4.1
   ADP + Reduced thioredoxin -> DADP + H2O + Oxidized thioredoxin  (cytosol)
   Genes: WP_029380882.1 or WP_029384658.1 or WP_029385409.1 or (WP_029383195.1 and WP_029383196.1)

87. Deoxyadenylate kinase, EC 2.7.4.3
   ATP + DAMP <-> ADP + DADP  (cytosol)
   Genes: WP_029380984.1 or WP_029383842.1

88. Nucleoside-diphosphate kinase (ATP:dADP), EC 2.7.4.6
   ATP + DADP <-> ADP + DATP  (cytosol)
   Genes: WP_029383287.1

89. Nucleoside triphosphate pyrophosphorylase (datp), EC 3.6.1.19
   DATP + H2O -> DAMP + H+ + Diphosphate  (cytosol)
   Genes: WP_029386984.1

90. 5'-nucleotidase (dAMP), EC 3.1.3.89
   DAMP + H2O -> Deoxyadenosine + Phosphate  (cytosol)
   Genes: WP_029385427.1

91. Deoxyadenosine deaminase, EC 3.5.4.4
   Deoxyadenosine + H+ + H2O -> Deoxyinosine + Ammonium  (cytosol)
   Genes: WP_047121830.1 or WP_099053689.1

92. Ribonucleoside-diphosphate reductase (GDP), EC 1.17.4.1
   GDP + Reduced thioredoxin -> DGDP + H2O + Oxidized thioredoxin  (cytosol)
   Genes: WP_029380882.1 or WP_029384658.1 or WP_029385409.1 or (WP_029383195.1 and WP_029383196.1)

93. Deoxyguanylate kinase (dGMP:ATP), EC 2.7.4.8
   ATP + DGMP <-> ADP + DGDP  (cytosol)
   Genes: WP_029383822.1

94. Nucleoside-diphosphate kinase (ATP:dGDP), EC 2.7.4.6
   ATP + DGDP <-> ADP + DGTP  (cytosol)
   Genes: WP_029383287.1

95. Nucleoside triphosphate pyrophosphorylase (dgtp), EC 3.6.1.19
   DGTP + H2O -> DGMP + H+ + Diphosphate  (cytosol)
   Genes: WP_029386984.1 or WP_029387836.1

96. 5'-nucleotidase (dGMP), EC 3.1.3.89
   DGMP + H2O -> Deoxyguanosine + Phosphate  (cytosol)
   Genes: WP_029385427.1

97. Nucleoside triphosphate tripolyhydrolase, EC 3.1.5.1
   DGTP + H2O -> Deoxyguanosine + Inorganic triphosphate  (cytosol)
   Genes: WP_029385716.1

98. Ribonucleoside-diphosphate reductase (UDP), EC 1.17.4.1
   Reduced thioredoxin + UDP -> DUDP + H2O + Oxidized thioredoxin  (cytosol)
   Genes: WP_029380882.1 or WP_029384658.1 or WP_029385409.1 or (WP_029383195.1 and WP_029383196.1)

99. DTMP kinase, EC 2.7.4.9
   ATP + DTMP <-> ADP + DTDP  (cytosol)
   Genes: WP_029387837.1 or WP_047121860.1

100. Nucleoside-diphosphate kinase (ATP:dTDP), EC 2.7.4.6
   ATP + DTDP <-> ADP + DTTP  (cytosol)
   Genes: WP_029383287.1

101. Nucleoside triphosphate pyrophosphorylase (dttp), EC 3.6.1.19
   DTTP + H2O -> DTMP + H+ + Diphosphate  (cytosol)
   Genes: WP_029386984.1

102. 5'-nucleotidase (dTMP), EC 3.1.3.89
   DTMP + H2O -> Phosphate + Thymidine  (cytosol)
   Genes: WP_029384502.1 or WP_029385427.1

103. Thymidine kinase (ATP:thymidine), EC 2.7.1.21
   ATP + Thymidine -> ADP + DTMP + H+  (cytosol)
   Genes: WP_029382367.1

Subsystem: Nucleotide Salvage Pathway